GMP biosynthesis in Spiribacter curvatus

Class: Purine metabolism. Proteins placed by automatic annotation (unreviewed entries).

Sub-pathway: GMP from XMP (L-Gln route)
Step 1 of 1: GMP synthase (glutamine-hydrolyzing) (EC 6.3.5.2). Genes: guaA (SPICUR_06155, U5T3V4)
  XMP + L-glutamine + ATP + H2O = GMP + L-glutamate + AMP + diphosphate + 2 H(+) [RHEA:11680]
